Glycine, serine, alanine, and threonine metabolism in Thiothrix lacustris DSM 21227
Subsystem of EMBL GEMs Thiothrix lacustris DSM 21227, a genome-scale metabolic model of Thiothrix lacustris DSM 21227. It holds 3 reactions and 2 genes.
The model file names no subsystems; reactions are grouped by the subsystem or pathway that their identifiers have in BiGG, VMH, KEGG or MetaCyc, so a group may be only a fragment of its pathway.

reaction | equation | compartment | EC | gene rule | PMID
HSDx | L-Homoserine + Nicotinamide adenine dinucleotide <=> L-Aspartate 4-semialdehyde + H+ + Nicotinamide adenine dinucleotide - reduced | cytosol | 1.1.1.3 | WP_028489059.1 | -
L-allo-Threonine Aldolase | L-Allo-threonine => Acetaldehyde + Glycine | cytosol | 4.1.2.5 | WP_028488040.1 | -
Threonine aldolase | L-Threonine => Acetaldehyde + Glycine | cytosol | 4.1.2.5 | WP_028488040.1 | -